A KEGG organism pathway
Organism: Aristaeella hokkaidonensis (Prokaryotes > Bacteria > Clostridia > Aristaeella)
The steps and any description are KEGG's general ones. This genome's genes are matched to them by orthology.

Reaction sequence 1
1. Oxaloacetate + Acetyl-CoA <=> Citrate. Citrate + CoA <=> Acetyl-CoA + H2O + Oxaloacetate (R00351, EC 2.3.3.3). Catalysed by citrate (Re)-synthase: JYE49_10255.
2. Citrate <=> Isocitrate. Citrate <=> cis-Aconitate + H2O (R01325, EC 4.2.1.3). Catalysed by aconitate hydratase: JYE49_14120. Then: Isocitrate <=> cis-Aconitate + H2O (R01900, EC 4.2.1.3). Catalysed by aconitate hydratase: JYE49_14120. Alternatively: Citrate <=> Isocitrate (R01324, EC 4.2.1.3). Catalysed by aconitate hydratase: JYE49_14120.
3. Isocitrate => 2-Oxoglutarate. Isocitrate + NADP+ <=> Oxalosuccinate + NADPH + H+ (R01899, EC 1.1.1.42). Catalysed by isocitrate dehydrogenase: JYE49_03195. Then: Oxalosuccinate <=> 2-Oxoglutarate + CO2 (R00268, EC 1.1.1.42). Catalysed by isocitrate dehydrogenase: JYE49_03195. Alternatively: Isocitrate + NADP+ <=> 2-Oxoglutarate + CO2 + NADPH + H+ (R00267, EC 1.1.1.42). Catalysed by isocitrate dehydrogenase: JYE49_03195.

Reaction sequence 2 (genes listed for only part of it)
1. Acetyl-CoA + Oxaloacetate <=> Citrate. Reaction R00351 (JYE49_10255), as in step 1 of reaction sequence 1.
2. Citrate <=> Isocitrate. Reaction R01325 (JYE49_14120), as in step 2 of reaction sequence 1. Then: Reaction R01900 (JYE49_14120), as in step 2 of reaction sequence 1. Alternatively: Reaction R01324 (JYE49_14120), as in step 2 of reaction sequence 1.
3. Isocitrate => 2-Oxoglutarate. Reaction R01899 (JYE49_03195), as in step 3 of reaction sequence 1. Then: Reaction R00268 (JYE49_03195), as in step 3 of reaction sequence 1. Alternatively: Reaction R00267 (JYE49_03195), as in step 3 of reaction sequence 1.
4. 2-Oxoglutarate + Enzyme N6-(lipoyl)lysine => [Dihydrolipoyllysine-residue succinyltransferase] S-succinyldihydrolipoyllysine. Reaction R00621 then R03316 or R01700. No gene is listed for this step.
5. [Dihydrolipoyllysine-residue succinyltransferase] S-succinyldihydrolipoyllysine <=> Succinyl-CoA + Enzyme N6-(dihydrolipoyl)lysine. Reaction R02570. No gene is listed for this step.
6. Enzyme N6-(dihydrolipoyl)lysine <=> Enzyme N6-(lipoyl)lysine. Reaction R07618. No gene is listed for this step.
  Alternative to steps 4-5: 2-Oxoglutarate <=> Succinyl-CoA. 2 Reduced ferredoxin + Succinyl-CoA + CO2 + 2 H+ <=> 2 Oxidized ferredoxin + 2-Oxoglutarate + CoA (R01197, EC 1.2.7.11, 1.2.7.3). Catalysed by 2-oxoglutarate/2-oxoacid ferredoxin oxidoreductase subunit alpha: JYE49_01265; 2-oxoglutarate/2-oxoacid ferredoxin oxidoreductase subunit beta: JYE49_01270; 2-oxoglutarate ferredoxin oxidoreductase subunit delta: JYE49_01260; 2-oxoglutarate ferredoxin oxidoreductase subunit gamma: JYE49_01275.
7. Succinyl-CoA <=> Succinate. Reaction R00405 or R00432 or R00727 or R10343. No gene is listed for this step.
8. Succinate <=> Fumarate. Reaction R02164. No gene is listed for this step.
9. Fumarate <=> (S)-Malate. (S)-Malate <=> Fumarate + H2O (R01082, EC 4.2.1.2). Catalysed by fumarate hydratase, class II: fumC (JYE49_02405).
10. (S)-Malate => Oxaloacetate. Reaction R00342 or R00361. No gene is listed for this step.

Further reactions
  Pyruvate <=> Acetyl-CoA. 2 Reduced ferredoxin + Acetyl-CoA + CO2 + 2 H+ <=> 2 Oxidized ferredoxin + Pyruvate + CoA (R01196, EC 1.2.7.1, 1.2.7.11). Catalysed by pyruvate ferredoxin oxidoreductase alpha subunit: porA (JYE49_00840); pyruvate ferredoxin oxidoreductase beta subunit: JYE49_00835; pyruvate ferredoxin oxidoreductase delta subunit: JYE49_00845; pyruvate ferredoxin oxidoreductase gamma subunit: JYE49_00850; 2-oxoglutarate/2-oxoacid ferredoxin oxidoreductase subunit alpha: JYE49_01265; 2-oxoglutarate/2-oxoacid ferredoxin oxidoreductase subunit beta: JYE49_01270; pyruvate-ferredoxin/flavodoxin oxidoreductase: nifJ (JYE49_10405).
  Oxaloacetate => Phosphoenolpyruvate. ATP + Oxaloacetate <=> ADP + Phosphoenolpyruvate + CO2 (R00341, EC 4.1.1.49). Catalysed by phosphoenolpyruvate carboxykinase (ATP): pckA (JYE49_05595).

Compounds on the reference map, across all species
Pyruvate; Acetyl-CoA; 2-Oxoglutarate; Oxaloacetate; Succinate; Thiamin diphosphate; Phosphoenolpyruvate; Succinyl-CoA; Fumarate; (S)-Malate; Citrate; Isocitrate; cis-Aconitate; 2-(alpha-Hydroxyethyl)thiamine diphosphate; Oxalosuccinate; 3-Carboxy-1-hydroxypropyl-ThPP; Enzyme N6-(lipoyl)lysine; Enzyme N6-(dihydrolipoyl)lysine; [Dihydrolipoyllysine-residue succinyltransferase] S-succinyldihydrolipoyllysine; [Dihydrolipoyllysine-residue acetyltransferase] S-acetyldihydrolipoyllysine

This pathway is Citrate cycle (TCA cycle) - Aristaeella hokkaidonensis.
KEGG pathway ahc00020
Class: Metabolism > Carbohydrate metabolism

The citrate cycle (TCA cycle, Krebs cycle) is an important aerobic pathway for the final steps of the oxidation of carbohydrates and fatty acids. The cycle starts with acetyl-CoA, the activated form of acetate, derived from glycolysis and pyruvate oxidation for carbohydrates and from beta oxidation of fatty acids. The two-carbon acetyl group in acetyl-CoA is transferred to the four-carbon compound of oxaloacetate to form the six-carbon compound of citrate. In a series of reactions two carbons in citrate are oxidized to CO2 and the reaction pathway supplies NADH for use in the oxidative phosphorylation and other metabolic processes. The pathway also supplies important precursor metabolites including 2-oxoglutarate. At the end of the cycle the remaining four-carbon part is transformed back to oxaloacetate. According to the genome sequence data, many organisms seem to lack genes for the full cycle, but contain genes for specific segments.

Modules complete in this genome
  Citrate cycle, first carbon oxidation, oxaloacetate => 2-oxoglutarate (M00010)
  Pyruvate oxidation, pyruvate => acetyl-CoA (M00307)

Related pathways
  Glycolysis / Gluconeogenesis; Ascorbate and aldarate metabolism; Fatty acid biosynthesis; Oxidative phosphorylation; Arginine biosynthesis; Alanine, aspartate and glutamate metabolism; Valine, leucine and isoleucine degradation; Tyrosine metabolism; D-Amino acid metabolism; Glyoxylate and dicarboxylate metabolism
